Cell cycle organisation > DNA replication > elongation > DNA-tracking platform > PCNA sliding clamp loader complex > component RFC1
Oryza alta, MapMan bin assignment (PLAZA 5.0)

Identifier: 13.2.3.4.2.1
Parent bin: Cell cycle organisation > DNA replication > elongation > DNA-tracking platform > PCNA sliding clamp loader complex

Genes assigned to this bin (2):
- GWHGAZTO012459
- GWHGAZTO064504
